7-cyano-7-deazaguanine biosynthesis in Marinobacter maroccanus

Class: Purine metabolism. Proteins placed by automatic annotation (unreviewed entries).

Member: 6-carboxytetrahydropterin synthase (EC 4.1.2.50). Genes: KEHDKFFH_08225 (A0A2S5ZBC8), KEHDKFFH_02565 (A0A2S5ZFY1)
  7,8-dihydroneopterin 3'-triphosphate + H2O = 6-carboxy-5,6,7,8-tetrahydropterin + triphosphate + acetaldehyde + 2 H(+) [RHEA:27966]
Member: 7-carboxy-7-deazaguanine synthase (EC 4.3.99.3). Genes: queE (KEHDKFFH_05330, A0A2S5ZCR9)
  6-carboxy-5,6,7,8-tetrahydropterin + H(+) = 7-carboxy-7-carbaguanine + NH4(+) [RHEA:27974]
Member: 7-cyano-7-deazaguanine synthase (EC 6.3.4.20). Genes: queC (KEHDKFFH_05335, A0A2S5ZD04)
  7-carboxy-7-carbaguanine + NH4(+) + 2 ATP = 7-cyano-7-carbaguanine + 2 AMP + 2 diphosphate + 2 H(+) [RHEA:27982]
